# Carbon fixation in photosynthetic organisms - Mycobacterium paraterrae
KEGG pathway mpaa00710
Organism: Mycobacterium paraterrae (Prokaryotes > Bacteria > Actinomycetota > Mycobacterium)
The steps and any description are KEGG's general ones. This genome's genes are matched to them by orthology.
Class: Metabolism > Energy metabolism

CAM (Crassulacean acid metabolism), dark (module M00168, complete in this genome):
1) Phosphoenolpyruvate + CO2 => Oxaloacetate. Orthophosphate + Oxaloacetate <=> H2O + Phosphoenolpyruvate + CO2 (R00345, EC 4.1.1.31). Catalysed by phosphoenolpyruvate carboxylase: ppc (MKK62_13955).
2) Oxaloacetate => (S)-Malate. (S)-Malate + NAD+ <=> Oxaloacetate + NADH + H+ (R00342, EC 1.1.1.37). Catalysed by malate dehydrogenase: MKK62_06500.

Reductive pentose phosphate cycle (Calvin cycle) (module M00165, partly present):
1) CO2 + D-Ribulose 1,5-bisphosphate => 3-Phospho-D-glycerate. Reaction R00024. No gene is listed for this step.
2) 3-Phospho-D-glycerate => 3-Phospho-D-glyceroyl phosphate. ATP + 3-Phospho-D-glycerate <=> ADP + 3-Phospho-D-glyceroyl phosphate (R01512, EC 2.7.2.3). Catalysed by phosphoglycerate kinase: MKK62_13985.
3) 3-Phospho-D-glyceroyl phosphate => D-Glyceraldehyde 3-phosphate. D-Glyceraldehyde 3-phosphate + Orthophosphate + NAD+ <=> 3-Phospho-D-glyceroyl phosphate + NADH + H+ (R01061, EC 1.2.1.12). Catalysed by glyceraldehyde 3-phosphate dehydrogenase (phosphorylating): gap (MKK62_13990).
4) D-Glyceraldehyde 3-phosphate <=> Glycerone phosphate (R01015, EC 5.3.1.1). Catalysed by triosephosphate isomerase (TIM): tpiA (MKK62_13980).
5) D-Glyceraldehyde 3-phosphate + Glycerone phosphate => D-Fructose 1,6-bisphosphate. D-Fructose 1,6-bisphosphate <=> Glycerone phosphate + D-Glyceraldehyde 3-phosphate (R01068, EC 4.1.2.13). Catalysed by fructose-bisphosphate aldolase, class I: MKK62_17245; fructose-bisphosphate aldolase, class II: fbaA (MKK62_22300).
6) D-Fructose 1,6-bisphosphate => D-Fructose 6-phosphate. D-Fructose 1,6-bisphosphate + H2O <=> D-Fructose 6-phosphate + Orthophosphate (R00762, EC 3.1.3.11). Catalysed by fructose-1,6-bisphosphatase II: glpX (MKK62_05705).
7) D-Fructose 6-phosphate + D-Glyceraldehyde 3-phosphate <=> D-Erythrose 4-phosphate + D-Xylulose 5-phosphate (R01067, EC 2.2.1.1). Catalysed by transketolase: tkt (MKK62_13925).
8) D-Erythrose 4-phosphate + Glycerone phosphate => Sedoheptulose 1,7-bisphosphate. Sedoheptulose 1,7-bisphosphate <=> Glycerone phosphate + D-Erythrose 4-phosphate (R01829, EC 4.1.2.13). Catalysed by fructose-bisphosphate aldolase, class I: MKK62_17245; fructose-bisphosphate aldolase, class II: fbaA.
9) From the product of step 7: D-Erythrose 4-phosphate + D-Fructose 6-phosphate => Sedoheptulose 7-phosphate + D-Glyceraldehyde 3-phosphate. Sedoheptulose 7-phosphate + D-Glyceraldehyde 3-phosphate <=> D-Erythrose 4-phosphate + D-Fructose 6-phosphate (R08575, EC 2.2.1.2). Catalysed by transaldolase: tal (MKK62_13930).
10) From the product of step 8: Sedoheptulose 1,7-bisphosphate => Sedoheptulose 7-phosphate. Reaction R01845. No gene is listed for this step.
11) Sedoheptulose 7-phosphate + D-Glyceraldehyde 3-phosphate <=> D-Ribose 5-phosphate + D-Xylulose 5-phosphate (R01641, EC 2.2.1.1). Catalysed by transketolase: tkt.
12) D-Ribose 5-phosphate <=> D-Ribulose 5-phosphate (R01056, EC 5.3.1.6). Catalysed by ribose 5-phosphate isomerase B: MKK62_08220.
13) From the product of step 11: D-Xylulose 5-phosphate => D-Ribulose 5-phosphate. D-Ribulose 5-phosphate <=> D-Xylulose 5-phosphate (R01529, EC 5.1.3.1). Catalysed by ribulose-phosphate 3-epimerase: rpe (MKK62_14110).
14) D-Ribulose 5-phosphate => D-Ribulose 1,5-bisphosphate. Reaction R01523. No gene is listed for this step.

Further reactions:
* Pyruvate => Phosphoenolpyruvate. ATP + Pyruvate + Orthophosphate <=> AMP + Phosphoenolpyruvate + Diphosphate (R00206, EC 2.7.9.1). Catalysed by pyruvate, orthophosphate dikinase: MKK62_05890.

Modules complete in this genome:
* CAM (Crassulacean acid metabolism), dark (M00168)
